Ascorbate and aldarate metabolism - Desulfohalobium retbaense
KEGG pathway drt00053
Organism: Desulfohalobium retbaense (Prokaryotes > Bacteria > Thermodesulfobacteriota > Desulfohalobium)
Genes are placed on KEGG's reference pathway by orthology. The organism may not use every step.
Class: Metabolism > Carbohydrate metabolism

UDP-GlcA/GalA biosynthesis, UDP-Glc => UDP-GlcA => UDP-GalA (module M00999, complete in this genome):
1. UDP-glucose => UDP-glucuronate. UDP-glucose + H2O + 2 NAD+ <=> UDP-glucuronate + 2 NADH + 2 H+ (R00286, EC 1.1.1.22). Catalysed by UDPglucose 6-dehydrogenase: Dret_1693.
2. UDP-glucuronate <=> UDP-D-galacturonate (R01385, EC 5.1.3.6). Catalysed by UDP-glucuronate 4-epimerase: Dret_2499.

Compounds on the reference map, across all species:
Pyruvate; 2-Oxoglutarate; UDP-glucose; Ascorbate; GDP-mannose; myo-Inositol; UDP-glucuronate; D-Glucuronate; D-Arabinose; D-Xylulose 5-phosphate; L-Arabinose; D-Galacturonate; 2,5-Dioxopentanoate; L-Arabinonate; D-Tagaturonate; UDP-D-galacturonate; 3-Dehydro-L-gulonate; D-Arabinono-1,4-lactone; 5-Dehydro-4-deoxy-D-glucarate; 2-Dehydro-3-deoxy-L-arabinonate; L-Gulonate; D-Glucarate; D-Arabinonate; D-Galactarate; L-Gulono-1,4-lactone; Monodehydroascorbate; L-Ribulose 5-phosphate; L-Arabinono-1,4-lactone; L-Galactono-1,4-lactone; 2-Hydroxy-3-oxopropanoate; Threonate; L-Galactose; GDP-L-galactose; D-Glucuronolactone; beta-D-Glucuronoside; 3-Dehydro-L-threonate; L-xylo-Hexulonolactone; L-Xylulose 5-phosphate; 2-Dehydro-3-deoxy-D-xylonate; 2-Dehydro-3-deoxy-D-glucarate; 1-Phospho-alpha-D-galacturonate; (4R,5S)-4,5,6-Trihydroxy-2,3-dioxohexanoate; D-Glucuronate 1-phosphate; L-Xylonate; L-Lyxonate; Dehydroascorbate; Dehydro-D-arabinono-1,4-lactone; 3-Dehydro-L-gulonate 6-phosphate; L-Gulose; L-Gulose 1-phosphate; GDP-L-gulose; beta-L-Galactose 1-phosphate; L-Galactonate; L-Ascorbate 6-phosphate; D-Galactaro-1,5-lactone; D-Galactaro-1,4-lactone; L-Galactono-1,5-lactone

Modules complete in this genome:
  UDP-GlcA/GalA biosynthesis, UDP-Glc => UDP-GlcA => UDP-GalA (M00999)

Related pathways:
  Citrate cycle (TCA cycle); Pentose and glucuronate interconversions; Fructose and mannose metabolism; Amino sugar and nucleotide sugar metabolism; Glyoxylate and dicarboxylate metabolism
